Tetrahydrofolate interconversion in Fregetta grallaria

Class: One-carbon metabolism. Proteins placed by automatic annotation (unreviewed entries).

Member: glycine hydroxymethyltransferase (EC 2.1.2.1). Genes: Shmt1 (FREGRA_R10320, A0A7L3YCG8)
  (6R)-5,10-methylene-5,6,7,8-tetrahydrofolate + glycine + H2O = (6S)-5,6,7,8-tetrahydrofolate + L-serine [RHEA:15481]
Member: methylenetetrahydrofolate reductase (NADPH) (EC 1.5.1.53); methylenetetrahydrofolate reductase [NAD(P)H] (EC 1.5.1.20). Genes: Mthfr (FREGRA_R10671, A0A7L3YTT3)
  (6S)-5-methyl-5,6,7,8-tetrahydrofolate + NADP(+) = (6R)-5,10-methylene-5,6,7,8-tetrahydrofolate + NADPH + H(+) [RHEA:19817]
Other members. Genes: Shmt2 (FREGRA_R07828, A0A7L3Z2D3), Mthfd1l (FREGRA_R14247, A0A7L3Z6W4)
